Organism: Gryllotalpicola protaetiae 2DFW10M-5, genome GCF_003627055.1 (Actinomycetota); 11 of 11 orthologous groups of one pathway present.

- Cdd, Cytidine deaminase (COG0295; EC 3.5.4.5): D7I44_RS12390 (WP_245980325.1, 117 aa)
  (1) cytidine + H2O + H(+) = uridine + NH4(+). (2) 2'-deoxycytidine + H2O + H(+) = 2'-deoxyuridine + NH4(+)
- SsnA, Cytosine deaminase (COG0402; EC 3.5.4.1): D7I44_RS02570 (WP_120788050.1, 498 aa), D7I44_RS04160 (WP_120788324.1, 453 aa), D7I44_RS16620 (WP_120790510.1, 429 aa), D7I44_RS16625 (WP_120791027.1, 470 aa), D7I44_RS16640 (WP_120791028.1, 427 aa)
  cytosine + H2O + H(+) = uracil + NH4(+)
- Upp, Uracil phosphoribosyltransferase (COG0035; EC 2.4.2.9): D7I44_RS09900 (WP_120789353.1, 211 aa)
  UMP + diphosphate = 5-phospho-alpha-D-ribose 1-diphosphate + uracil
- PyrR, Uracil phosphoribosyltransferase (COG2065; EC 2.4.2.9): D7I44_RS16340 (WP_120790462.1, 183 aa)
  UMP + diphosphate = 5-phospho-alpha-D-ribose 1-diphosphate + uracil
- Udk, Uridine kinase (COG0572; EC 2.7.1.48): D7I44_RS00080 (WP_245979823.1, 179 aa), D7I44_RS13675 (WP_120790004.1, 189 aa)
  (1) uridine + ATP = UMP + ADP + H(+). (2) cytidine + ATP = CMP + ADP + H(+)
- DeoA, Thymidine phosphorylase (COG0213; EC 2.4.2.4): D7I44_RS12395 (WP_120789779.1, 431 aa)
  thymidine + phosphate = 2-deoxy-alpha-D-ribose 1-phosphate + thymine
- NrdB, Ribonucleotide reductase beta subunit (COG0208; EC 1.17.4.1): D7I44_RS03660 (WP_120788238.1, 327 aa)
  a 2'-deoxyribonucleoside 5'-diphosphate + [thioredoxin]-disulfide + H2O = a ribonucleoside 5'-diphosphate + [thioredoxin]-dithiol
- NrdA, Ribonucleotide reductase alpha subunit (COG0209; EC 1.17.4.1): D7I44_RS03665 (WP_181445597.1, 827 aa)
  a 2'-deoxyribonucleoside 5'-diphosphate + [thioredoxin]-disulfide + H2O = a ribonucleoside 5'-diphosphate + [thioredoxin]-dithiol
- Tdk, Thymidine kinase (COG1435; EC 2.7.1.21): D7I44_RS11900 (WP_120789692.1, 229 aa)
  thymidine + ATP = dTMP + ADP + H(+)
- Udp, Uridine phosphorylase (COG2820; EC 2.4.2.3): D7I44_RS04165 (WP_120788325.1, 259 aa)
  uridine + phosphate = alpha-D-ribose 1-phosphate + uracil
- URH1, Pyrimidine-specific ribonucleoside hydrolase (COG1957; EC 3.2.2.8): D7I44_RS03540 (WP_120788218.1, 311 aa)
  a pyrimidine ribonucleoside + H2O = a pyrimidine nucleobase + D-ribose

Pathway or system: Pyrimidine salvage.
